A KEGG organism pathway
Organism: Microbacterium horticulturae (Prokaryotes > Bacteria > Actinomycetota > Microbacterium)
Derived from the reference map by orthology, which does not show that the pathway is active here.
Only part of this genome's gene assignments is listed here.

Reaction sequence 1
1) Oxaloacetate + Acetyl-CoA <=> Citrate. Citrate + CoA <=> Acetyl-CoA + H2O + Oxaloacetate (R00351, EC 2.3.3.1, 2.3.3.5). Catalysed by citrate synthase: PU630_09630; 2-methylcitrate synthase: PU630_13740.
2) Citrate <=> Isocitrate. Citrate <=> cis-Aconitate + H2O (R01325, EC 4.2.1.3). Catalysed by aconitate hydratase A / 2-methylisocitrate dehydratase: acnA (PU630_12275). Then: Isocitrate <=> cis-Aconitate + H2O (R01900, EC 4.2.1.3). Catalysed by aconitate hydratase A / 2-methylisocitrate dehydratase: acnA. Alternatively: Citrate <=> Isocitrate (R01324, EC 4.2.1.3). Catalysed by aconitate hydratase A / 2-methylisocitrate dehydratase: acnA.
3) Isocitrate => 2-Oxoglutarate. Isocitrate + NADP+ <=> Oxalosuccinate + NADPH + H+ (R01899, EC 1.1.1.42). Catalysed by isocitrate dehydrogenase: PU630_12505. Then: Oxalosuccinate <=> 2-Oxoglutarate + CO2 (R00268, EC 1.1.1.42). Catalysed by isocitrate dehydrogenase: PU630_12505. Alternatively: Isocitrate + NADP+ <=> 2-Oxoglutarate + CO2 + NADPH + H+ (R00267, EC 1.1.1.42). Catalysed by isocitrate dehydrogenase: PU630_12505.

Reaction sequence 2 (genes listed for only part of it)
1) 2-Oxoglutarate + Enzyme N6-(lipoyl)lysine => [Dihydrolipoyllysine-residue succinyltransferase] S-succinyldihydrolipoyllysine. Reaction R00621 then R03316 or R01700.
2) [Dihydrolipoyllysine-residue succinyltransferase] S-succinyldihydrolipoyllysine <=> Succinyl-CoA + Enzyme N6-(dihydrolipoyl)lysine. Reaction R02570.
3) Enzyme N6-(dihydrolipoyl)lysine <=> Enzyme N6-(lipoyl)lysine. Enzyme N6-(dihydrolipoyl)lysine + NAD+ <=> Enzyme N6-(lipoyl)lysine + NADH + H+ (R07618, EC 1.8.1.4). Catalysed by dihydrolipoyl dehydrogenase: lpdA (PU630_06170), lpdA (PU630_07815).
4) Succinyl-CoA <=> Succinate. ATP + Succinate + CoA <=> ADP + Orthophosphate + Succinyl-CoA (R00405, EC 6.2.1.5). Catalysed by succinyl-CoA synthetase alpha subunit: sucD (PU630_12580); succinyl-CoA synthetase beta subunit: sucC (PU630_12585).
5) Succinate <=> Fumarate. Quinone + Succinate <=> Hydroquinone + Fumarate (R02164, EC 1.3.5.1). Catalysed by succinate dehydrogenase flavoprotein subunit: sdhA (PU630_12000); succinate dehydrogenase cytochrome b subunit: sdhC (PU630_11990).
6) Fumarate <=> (S)-Malate. Reaction R01082.
7) (S)-Malate => Oxaloacetate. (S)-Malate + Quinone <=> Oxaloacetate + Hydroquinone (R00361, EC 1.1.5.4). Catalysed by malate dehydrogenase (quinone): mqo (PU630_04270).

Reaction sequence 3
1) Pyruvate + Thiamin diphosphate => 2-(alpha-Hydroxyethyl)thiamine diphosphate. Pyruvate + Thiamin diphosphate <=> 2-(alpha-Hydroxyethyl)thiamine diphosphate + CO2 (R00014, EC 1.2.4.1). Catalysed by pyruvate dehydrogenase E1 component subunit alpha: PU630_02205; pyruvate dehydrogenase E1 component: aceE (PU630_07590).
2) 2-(alpha-Hydroxyethyl)thiamine diphosphate + Enzyme N6-(lipoyl)lysine <=> [Dihydrolipoyllysine-residue acetyltransferase] S-acetyldihydrolipoyllysine + Thiamin diphosphate (R03270, EC 1.2.4.1). Catalysed by pyruvate dehydrogenase E1 component subunit alpha: PU630_02205; pyruvate dehydrogenase E1 component: aceE.
3) [Dihydrolipoyllysine-residue acetyltransferase] S-acetyldihydrolipoyllysine <=> Acetyl-CoA + Enzyme N6-(dihydrolipoyl)lysine. Acetyl-CoA + Enzyme N6-(dihydrolipoyl)lysine <=> CoA + [Dihydrolipoyllysine-residue acetyltransferase] S-acetyldihydrolipoyllysine (R02569, EC 2.3.1.12). Catalysed by pyruvate dehydrogenase E2 component (dihydrolipoyllysine-residue acetyltransferase): PU630_02195.
Alternative to steps 1-3: Pyruvate => Acetyl-CoA. Pyruvate + CoA + NAD+ <=> Acetyl-CoA + CO2 + NADH + H+ (R00209, EC 1.2.1.104). Catalysed by pyruvate dehydrogenase E1 component subunit alpha: PU630_02205; pyruvate dehydrogenase E1 component: aceE; dihydrolipoyl dehydrogenase: lpdA; pyruvate dehydrogenase E2 component (dihydrolipoyllysine-residue acetyltransferase): PU630_02195.
4) Enzyme N6-(dihydrolipoyl)lysine <=> Enzyme N6-(lipoyl)lysine. Reaction R07618 (lpdA), as in step 3 of reaction sequence 2.

Further reactions
Oxaloacetate => Phosphoenolpyruvate. GTP + Oxaloacetate <=> GDP + Phosphoenolpyruvate + CO2 (R00431, EC 4.1.1.32). Catalysed by phosphoenolpyruvate carboxykinase (GTP): PU630_12230.
Oxaloacetate => Phosphoenolpyruvate. ITP + Oxaloacetate <=> IDP + Phosphoenolpyruvate + CO2 (R00726, EC 4.1.1.32). Catalysed by phosphoenolpyruvate carboxykinase (GTP): PU630_12230.

This pathway is Citrate cycle (TCA cycle) - Microbacterium horticulturae.
KEGG pathway mhot00020
Class: Metabolism > Carbohydrate metabolism

Modules complete in this genome
Citrate cycle, first carbon oxidation, oxaloacetate => 2-oxoglutarate (M00010)
Citrate cycle, second carbon oxidation, 2-oxoglutarate => oxaloacetate (M00011)
Gluconeogenesis, oxaloacetate => fructose-6P (M00003)
Pyruvate oxidation, pyruvate => acetyl-CoA (M00307)
Methylcitrate cycle (M00982)
